Organism: Vibrio superstes NBRC 103154. Proteins placed by automatic annotation (unreviewed entries).

Sub-pathway: FMN from riboflavin (ATP route)
Step 1 of 1: riboflavin kinase (EC 2.7.1.26); FAD synthase (EC 2.7.7.2). Genes: VSU01S_23570 (A0A511QU81)
  riboflavin + ATP = FMN + ADP + H(+) [RHEA:14357]
  FMN + ATP + H(+) = FAD + diphosphate [RHEA:17237]

Pathway: FMN biosynthesis (cofactor biosynthesis) in Vibrio superstes NBRC 103154.
